Glutamate metabolism in Clostridium baratii 796 15
Subsystem of AGORA2 Clostridium baratii 796 15, a genome-scale metabolic model of Clostridium baratii 796 15, version 2.01. It holds 6 reactions and 11 genes.

1. glutamate racemase (GLUR), EC 5.1.1.3
   D-Glutamate <-> L-glutamate  (cytosol)
   Genes: A1M12_RS00580
   MetaNetX MNXR31606

2. Glutamine Synthetase (GLNS), EC 6.3.1.2
   ATP + L-glutamate + Ammonium -> ADP + L-glutamine + H+ + phosphate  (cytosol)
   Genes: A1M12_RS00585
   Rhea 16172; KEGG R00253; MetaNetX MNXR100024

3. glutaminase (GLUN), EC 1.4.1.13, 1.4.7.1, 3.5.1.2, 3.5.1.38, 4.3.3.6, 6.3.4.2, 6.3.5.2, 6.3.5.4, 6.3.5.5
   L-glutamine + H2O -> L-glutamate + Ammonium  (cytosol)
   Genes: (A1M12_RS11500 or A1M12_RS01825) or A1M12_RS01375
   Rhea 15892; KEGG R00256; MetaNetX MNXR100030

4. Glutamate Decarboxylase (GLUDC), EC 4.1.1.15
   L-glutamate + H+ -> 4-Aminobutanoate + CO2  (cytosol)
   Genes: A1M12_RS11485 or A1M12_RS11475
   Rhea 17788; KEGG R00261; MetaNetX MNXR95942

5. glutamate dehydrogenase (NADP) (GLUDy), EC 1.4.1.4
   L-glutamate + H2O + NADP+ <-> 2-Oxoglutarate + H+ + NADPH + Ammonium  (cytosol)
   Genes: A1M12_RS14475
   MetaNetX MNXR82980

6. L-Glutamate:NADP+ oxidoreductase (transaminating) (GLUOX), EC 1.4.1.13
   2 L-glutamate + NADP+ <-> 2-Oxoglutarate + L-glutamine + H+ + NADPH  (cytosol)
   Genes: A1M12_RS00505 and (A1M12_RS13590 or A1M12_RS05325)
   MetaNetX MNXR31609